# Steroid biosynthesis - Mycobacterium haemophilum
KEGG pathway mhad00100
Organism: Mycobacterium haemophilum (Prokaryotes > Bacteria > Actinomycetota > Mycobacterium)
Genes are placed on KEGG's reference pathway by orthology. The organism may not use every step.
Class: Metabolism > Lipid metabolism

## Reactions
* Obtusifoliol => 4alpha-Methyl-5alpha-ergosta-8,14,24(28)-trien-3beta-ol. Obtusifoliol + 3 [Reduced NADPH---hemoprotein reductase] + 3 Oxygen <=> 4alpha-Methyl-5alpha-ergosta-8,14,24(28)-trien-3beta-ol + Formate + 3 [Oxidized NADPH---hemoprotein reductase] + 4 H2O (R05731, EC 1.14.14.154). Catalysed by sterol 14alpha-demethylase: B586_05055.
* Lanosterol => 4,4-Dimethyl-5alpha-cholesta-8,14,24-trien-3beta-ol. Lanosterol + 3 [Reduced NADPH---hemoprotein reductase] + 3 Oxygen <=> 4,4-Dimethyl-5alpha-cholesta-8,14,24-trien-3beta-ol + Formate + 3 [Oxidized NADPH---hemoprotein reductase] + 4 H2O (R05640, EC 1.14.14.154). Catalysed by sterol 14alpha-demethylase: B586_05055.
* Lanosterol => 4,4-Dimethyl-5alpha-cholesta-8,14,24-trien-3beta-ol. Lanosterol + 6 Reduced ferredoxin + 6 H+ + 3 Oxygen <=> 4,4-Dimethyl-5alpha-cholesta-8,14,24-trien-3beta-ol + Formate + 6 Oxidized ferredoxin + 4 H2O (R12323, EC 1.14.15.36). Catalysed by sterol 14alpha-demethylase: B586_05055.

## Compounds on the reference map, across all species
Cholesterol; trans,trans-Farnesyl diphosphate; Squalene; (S)-2,3-Epoxysqualene; 7-Dehydrocholesterol; Lathosterol; Calcidiol; Calcitriol; Ergosterol; Lanosterol; beta-Sitosterol; Campesterol; Desmosterol; Cycloartenol; Obtusifoliol; Cycloeucalenol; Cholesterol ester; Presqualene diphosphate; 5alpha-Cholest-8-en-3beta-ol; Fecosterol; 4alpha-Methylzymosterol; 7-Dehydrodesmosterol; 14-Demethyllanosterol; 24,25-Dihydrolanosterol; Zymosterol; 5alpha-Cholesta-7,24-dien-3beta-ol; Ergosta-5,7,22,24(28)-tetraen-3beta-ol; Vitamin D2; Stigmasterol; Vitamin D3; Secalciferol; Brassicasterol; Isofucosterol; 24-Methylidenecycloartanol; 4,4-Dimethyl-5alpha-cholesta-8,14,24-trien-3beta-ol; 4alpha-Methyl-5alpha-ergosta-8,14,24(28)-trien-3beta-ol; 24-Methylenelophenol; 24-Ethylidenelophenol; 4alpha-Methylfecosterol; Episterol; 5-Dehydroepisterol; 24-Methylenecholesterol; Delta7-Avenasterol; 5-Dehydroavenasterol; 4alpha-Methylzymosterol-4-carboxylate; 3-Keto-4-methylzymosterol; 4,4-Dimethyl-5alpha-cholesta-8-en-3beta-ol; Calcitetrol; 24-epi-Campesterol; 4alpha-Carboxy-5alpha-cholesta-8,24-dien-3beta-ol; 3beta-Hydroxy-4beta,14alpha-dimethyl-9beta,19-cyclo-5alpha-ergost-24(24(1))-en-4alpha-carboxylate; 3beta-Hydroxyergosta-7,24(24(1))-dien-4alpha-carboxylate; 4alpha-Carboxy-stigmasta-7,24(24(1))-dien-3beta-ol; Cycloeucalenone; Episterone; Avenastenone; Zymosterone

## Related pathways
* Terpenoid backbone biosynthesis; Steroid degradation
